A KEGG organism pathway
Organism: Xenorhabdus stockiae (Prokaryotes > Bacteria > Enterobacteria > Xenorhabdus)
Derived from the reference map by orthology, which does not show that the pathway is active here.
Only part of this genome's gene assignments is listed here.

## Genes
  gap (AB0856_000981): glyceraldehyde 3-phosphate dehydrogenase (phosphorylating) [K00134; EC 1.2.1.12]
  gapA (AB0856_002226): glyceraldehyde 3-phosphate dehydrogenase (phosphorylating) [K00134; EC 1.2.1.12]

This pathway is Pathogenic Escherichia coli infection - Xenorhabdus stockiae.
KEGG pathway xsk05130
Class: Human Diseases > Infectious disease: bacterial
